One subsystem of EMBL GEMs Myxococcus fulvus HW 1, a genome-scale metabolic model of Myxococcus fulvus HW 1: 6 reactions and 7 genes.
The model file names no subsystems; reactions are grouped by the subsystem or pathway that their identifiers have in BiGG, VMH, KEGG or MetaCyc, so a group may be only a fragment of its pathway.

1. Folate reductase, EC 1.5.1.3
   NADPH + Folate → 7,8-Dihydrofolate + NADP+  (cytosol)
   Genes: WP_013938361.1

2. Formate-tetrahydrofolate ligase, EC 6.3.4.3
   ATP + Formate + 5,6,7,8-Tetrahydrofolate → 10-Formyltetrahydrofolate + ADP + Phosphate  (cytosol)
   Genes: WP_013936657.1 or WP_043710625.1

3. Methenyltetrahydrofolate cyclohydrolase, EC 3.5.4.9
   H2O + 5,10-Methenyltetrahydrofolate ⇌ 10-Formyltetrahydrofolate + H+  (cytosol)
   Genes: WP_013936657.1 or WP_013939606.1 or WP_043710625.1

4. Glycolaldehyde dehydrogenase, EC 1.2.1.21
   Glycolaldehyde + H2O + NAD+ → Glycolate + 2 H+ + NADH  (cytosol)
   Genes: WP_013936228.1 or WP_013937371.1

5. Methylenetetrahydrofolate dehydrogenase (NADP), EC 1.5.1.5
   5,10-Methylenetetrahydrofolate + NADP+ ⇌ 5,10-Methenyltetrahydrofolate + NADPH  (cytosol)
   Genes: WP_013939606.1 or WP_043710625.1

6. 5 10 methylenetetrahydrofolatereductase  NADPH, EC 1.5.1.20
   2 H+ + 5,10-Methylenetetrahydrofolate + NADPH → 5-Methyltetrahydrofolate + NADP+  (cytosol)
   Genes: WP_043711009.1

Genes: WP_013938361.1, WP_013936657.1, WP_043710625.1, WP_013936228.1, WP_013937371.1, WP_013939606.1, WP_043711009.1

Subsystem: Folate Metabolism